Tricarboxylic acid cycle in Flammeovirga pectinis

Class: Carbohydrate metabolism. Proteins placed by automatic annotation (unreviewed entries).

Sub-pathway: isocitrate from oxaloacetate
Step 1 of 2: citrate synthase (unknown stereospecificity) (EC 2.3.3.16); citrate (Si)-synthase (EC 2.3.3.1). Genes: EI427_07280 (A0A3Q9FRX1)
  oxaloacetate + acetyl-CoA + H2O = citrate + CoA + H(+) [RHEA:16845]
Step 2 of 2: aconitate hydratase (EC 4.2.1.3). Genes: EI427_13725 (A0A3Q9FPA4)
  citrate = D-threo-isocitrate [RHEA:10336]

Sub-pathway: succinate from succinyl-CoA (ligase route)
Step 1 of 1: succinate--CoA ligase (ADP-forming) (EC 6.2.1.5); succinate--CoA ligase (GDP-forming) (EC 6.2.1.4). Genes: sucD (EI427_13530, A0A3Q9FMK6), sucC (EI427_07290, A0A3Q9FPT8)
  succinate + ATP + CoA = succinyl-CoA + ADP + phosphate [RHEA:17661]
  GTP + succinate + CoA = succinyl-CoA + GDP + phosphate [RHEA:22120]
